anthocyanin biosynthesis (pelargonidin 3-O-glucoside, cyanidin 3-O-glucoside)

Organism: Zea mays
Source: MaizeCyc Gramene table (computationally predicted pathway/genome database)
The source copy stores no step order; order and directions below are inferred from shared metabolites.

Reactions in order:
1. (2R,3S,4S)-leucocyanidin + 2-oxoglutarate + dioxygen => H+ + cyanidin + succinate + CO2 + 2 H2O (EC 1.14.11.19; RXN-602)
   enzyme: leucocyanidin oxygenase, encoded by GBWI-65951
2. cyanidin + UDP-α-D-glucose => cyanidin-3-O-β-D-glucoside + UDP + H+ (EC 2.4.1.115; RXN1F-775)
   enzyme: Trans-zeatin O-beta-D-glucosyltransferase, encoded by GBWI-51369, GBWI-81099, GBWI-78393
   enzyme: Anthocyanidin 3-O-glucosyltransferase, encoded by GBWI-62734, GBWI-62737
   enzyme: Flavonol 3-O-glucosyltransferase, encoded by GBWI-49042
3. (2R,3S,4S)-leucocyanidin + 2-oxoglutarate + dioxygen => taxifolin + succinate + CO2 + H2O (EC 1.14.11.19; 1.14.11.19-RXN)
   enzyme: Leucocyanidin oxygenase, encoded by GBWI-65951
4. UDP-α-D-glucose + pelargonidin => UDP + pelargonidin-3-O-β-D-glucoside + H+ (EC 2.4.1.115; PELUDP-RXN)
   enzyme: Trans-zeatin O-beta-D-glucosyltransferase, encoded by GBWI-51369, GBWI-81099, GBWI-78393
   enzyme: Anthocyanidin 3-O-glucosyltransferase, encoded by GBWI-62734, GBWI-62737
   enzyme: Flavonol 3-O-glucosyltransferase, encoded by GBWI-49042

Genes (7): GBWI-65951, GBWI-51369, GBWI-81099, GBWI-62734, GBWI-49042, GBWI-78393, GBWI-62737

Identifier: PWY-5125
Synonyms: cyanidin 3-O-glucoside biosynthesis
Pathway class: Anthocyanin Biosynthesis
Linked pathways: leucopelargonidin and leucocyanidin biosynthesis; (2R,3S,4S)-leucopelargonidin -> leucopelargonidin and leucocyanidin biosynthesis; (2R,3S,4S)-leucocyanidin -> leucopelargonidin and leucocyanidin biosynthesis
Evidence in the reference record: experimental
References: PMID 11130659, 14561507, 16084717, 15282635, 12828368, 11960739, 11820759, 14552794, 16106293, 11796114, 16494872, 10074715, 11316805, 12240335, 15647808, 15807784, 8819318, 11743081, 3970546, 16464150, 15882656, 12586894, 10938372, 14675436, 11117881, 12789508, 15860424

Summary (from the reference record of this pathway):
General background: Anthocyanins are water-soluble, secondary plant products that constitute a major subgroup (about 15 to 20%) of flavonoids. Almost all vascular plants possess basic anthocyanins such as pelargonidin-3-O-glucoside and cyaniding-3-O-glucoside (this pathway) responsible for the red to magenta coloration of flowers and fruits and delphinidin-3-O-glucoside (anthocyanin biosynthesis (delphinidin 3-O-glucoside)) introducing blue tones to the floral organs of plants [PMID 11130659]. Anthocyanins play important roles as pigments of flowers and fruits in numerous plants across the plant kingdom to attract insects for pollination and act as protectants against UV-B irradiation [PMID 14561507]. They also exhibit anti-oxidant activities and therefore may serve as potential anticancer [PMID 16084717] and anti-arteriosclerosis compounds in human health [PMID 15282635] [PMID 12828368] [PMID 11960739]. Anthocyanines constitute biological active metabolites that also modulate inter-species relationships being intimately connected with the co-existence of plants with, e.g. insects, mammals, and birds [PMID 11820759]. About the pathway: Enzymes: The crucial step in this pathway is the oxidation of leucoanthocyanidins to generate respective cyanidins. Despite of intensive research over the last years (e.g. [PMID 14552794] [PMID 16106293]) this enzymatic step is still not completely understood and requires further study. Anthocyanidin synthase (ANS), a 2-oxoglutarate iron-dependent oxygenase, catalyzes the penultimate step in the biosynthesis of the anthocyanin class of flavonoids [PMID 11796114]. Anthocyanidin synthase catalyzes the in vitro conversion of leucoanthocyanidins to dihydroflavonol and flavonol intermediates (cis- and trans-isoforms) and to a minor degree anthocyanidins. In addition, (+)-catechin was found to be accepted by the ANS forming a 4,4-dimer of the oxidized (+)-catechin [PMID 16494872]. The formation of colored anthocyanidins such as pelargonidin and cyanidin from colorless leucoanthocyanidins (leucopelargonidin, leucocyanidin) was detected by the ANS-catalyzed reaction in the presence of ferrous ion, 2-oxoglutarate and ascorbate, being followed by acidification with HCI [PMID 10074715]. It has been shown that recombinant ANSs from several model plant species, snapdragon, petunia, torenia, and maize, catalyze the formation of anthocyanidins in vitro through a 2-oxoglutarate-dependent oxidation of corresponding leucoanthocyanidins [PMID 11316805]. Assuming that the site of initial oxidation is the same for anthocyanidin and dihydroflavonol formation, evidence is presented for initial oxidation at the C-3 position of the flavonoid C-ring and for two bifurcating steps during catalysis by anthocyanidin synthase [PMID 12240335]. It is assumed that the anthocyanidin synthase proceeds via stereospecific hydroxylation at the C-3 atom of the leucocyanidins which furthermore spontaneously dehydrate and finally form stable isomers, i.e. anthocyanidin pseudobase (3-flaven-2,3-diol). The other enzyme of the pathway, UDPG: flavonoid 3-O-glucosyltransferase (3-UGT) is considered as a final enzyme necessary for producing the earliest stable anthocyanin molecules in plant cells. Glucosylation is one of the most prominent modifications of compounds involved in plant secondary metabolism and often represents final steps within a pathway [PMID 15647808]. Flavonoid 3-O-glucosyltransferases catalyzing red to magenta colored anthocyanins have been identified in many plant genera such as Arabidopsis [PMID 15807784] and Gentiana [PMID 8819318]. Regulation: The flavonoid biosynthetic pathway belongs to one of the most intensely studied areas of plant secondary metabolism [PMID 11743081] and provides probably the best-investigated regulatory system in plants [PMID 15860424]. It has long been suggested that enzymes involved in the phenylpropanoid and flavonoid pathweay form multienzyme complexes that channel substrates towards required metabolic routes and entail a complex regulation [PMID 3970546]. Anthocyanin and proanthocyanin biosynthesis is basically regulated by transcription factors with MYB or helix-loop-helix (HLH) domains and a WD40 protein. Those proteins are able to mutually interact in response to the demand of the plant resulting in the activation of corresponding structural pigmentation genes [PMID 16464150] [PMID 15882656] [PMID 12586894]. Little is known so far what regulates the regulators, but light and plant hormones have been established to be central to the expression of anthocyanin biosynthetic genes [PMID 16464150]. Transport: Anthocyanins are known to be accumulated in vacuoles where the acidic environment finally causes the alteration from colorless to colored pigments. A growing body of evidence specifies that flavonoid synthesis takes place in the cytoplasm indicating that a transport step is involved in the overall biosynthesis scheme [PMID 16464150]. Genes encoding glutathione S-transferases (GST's) linked to the sequestration of anthocyanins into the tonoplast have been found in Petunia (AN9) [PMID 10938372], carnation [PMID 12789508] and Arabidopsis (TT19) [PMID 14675436]. Besides transporters that bind to certain anthocyanins and carry them to the vacuole special intravacuolar bodies, i.e. anthocyanic vacuolar inclusions (AVIs) have been found to be involved in the transport and/or accumulation of anthocyanins. They appear to serve as anthocyanin traps concentrating the pigments (preferentially anthocyanidin 3,5-diglycosides) to a proteinaceous matrix [PMID 11117881].
